Pyruvate metabolism in Peptoniphilus rhinitidis 1 13
Subsystem of EMBL GEMs Peptoniphilus rhinitidis 1 13, a genome-scale metabolic model of Peptoniphilus rhinitidis 1 13. It holds 5 reactions and 4 genes.
The model file names no subsystems; reactions are grouped by the subsystem or pathway that their identifiers have in BiGG, VMH, KEGG or MetaCyc, so a group may be only a fragment of its pathway.

1. Acetate kinase (ACKr), EC 2.7.2.15
   Acetate + ATP <=> Acetyl phosphate + ADP  (cytosol)
   Genes: WP_010245517.1

2. Phosphotransacetylase (PTAr), EC 2.3.1.8
   Acetyl-CoA + Phosphate <=> Acetyl phosphate + CoA  (cytosol)
   Genes: WP_010245169.1

3. Aldose reductase (acetol) (ALR3)
   Acetol + H+ + NADPH => (S)-Propane-1,2-diol + NADP+  (cytosol)

4. Lactate racemase (LacR), EC 5.1.2.1
   L-Lactate <=> D-Lactate  (cytosol)

5. Oxaloacetate decarboxylase (OAADC), EC 4.1.1.3
   H+ + Oxaloacetate => CO2 + Pyruvate  (cytosol)
   Genes: WP_010245452.1 or (WP_010245452.1 and WP_010246087.1)